Pathway: Cocaine addiction - Ovis aries (sheep)
KEGG pathway oas05030
Organism: Ovis aries (sheep) (Eukaryotes > Animals > Mammals > Artiodactyla)
Derived from the reference map by orthology, which does not show that the pathway is active here.
Class: Human Diseases > Substance dependence

Drug addiction is a chronic, relapsing disorder in which compulsive drug-seeking and drug-taking behavior persists despite serious negative consequences.There is strong evidence that the dopaminergic system that projects from the ventral tegmental area (VTA) of the midbrain to the nucleus accumbens (NAc), and to other forebrain sites, is the major substrate of reward and reinforcement for both natural rewards and addictive drugs. Cocaine binds strongly to the dopamine-reuptake transporter, preventing the reuptake of dopamine into the nerve terminal. Because of this blocking effect, dopamine remains at high concentrations in the synapse and continues to affect adjacent neurons, producing the characteristic cocaine "high." Activated D1 receptor activates the PKA signaling pathway, and this pathway plays a critical role in mediating the behavioral responses to cocaine administration. Cocaine-induced neuroadaptations, including dopamine depletion, may underlie craving and hedonic dysregulation.

Interactions and regulation (reference wiring, genes placed by orthology)
L-Glutamate activates GRM2/GRM3.
GRM2/GRM3 activates GNAI2/GNAI3/GNAI1.
GNAI2/GNAI3/GNAI1 inhibits ADCY5.
ADCY5 activates 3',5'-Cyclic AMP.
3',5'-Cyclic AMP activates PRKACB/PRKACA.
Dopamine activates DRD1 and DRD2.
DRD2 activates GNAI2/GNAI3/GNAI1.
DRD1 activates GNAS/101102411 [GNAS].
GNAS/101102411 [GNAS] activates ADCY5.
Cocaine (USP) inhibits SLC6A3.
PRKACB/PRKACA activates CREB1 group (CREB1, ATF2, ATF4, CREB3L4, CREB3L2, CREB3L3, CREB3L1, CREB3, CREB5, ATF6B).
CREB1 group induces expression of PDYN and BDNF.
GPSM1 inhibits GNAI2/GNAI3/GNAI1.
RGS9 inhibits GNAI2/GNAI3/GNAI1.
GRIN1 group (GRIN1, GRIN2A, GRIN2B, GRIN2C, GRIN2D, GRIN3A, GRIN3B) binds DLG4.
CDK5R1 binds CDK5.
CDK5 activates DLG4 and PPP1R1B by phosphorylation.
PPP1R1B inhibits PRKACB/PRKACA.
The complex of JUN + FOSB induces expression of GRIA2, NFKB1/RELA and CDK5.

Genes
MAOA (101106401): amine oxidase [flavin-containing] A [K00274; EC 1.4.3.4]
MAOB (101106659): amine oxidase [flavin-containing] B [K00274; EC 1.4.3.4]
TH (101120619): tyrosine 3-monooxygenase [K00501; EC 1.14.16.2]
DDC (101106765): aromatic-L-amino-acid decarboxylase isoform X1 [K01593; EC 4.1.1.28, 4.1.1.105]
CDK5 (100190973): cyclin-dependent kinase 5 [K02090; EC 2.7.11.22]
NFKB1 (101108228): nuclear factor NF-kappa-B p105 subunit isoform X2 [K02580]
DRD1 (100568292): D(1A) dopamine receptor [K04144]
DRD2 (101113525): D(2) dopamine receptor [K04145]
PRKACB (101108785): cAMP-dependent protein kinase catalytic subunit beta isoform X1 [K04345; EC 2.7.11.11]
PRKACA (443094): cAMP-dependent protein kinase catalytic subunit alpha [K04345; EC 2.7.11.11]
BDNF (101117275): brain-derived neurotrophic factor [K04355]
ATF4 (100216465): cyclic AMP-dependent transcription factor ATF-4 [K04374]
JUN (443219): transcription factor Jun [K04448]
ATF2 (101108548): cyclic AMP-dependent transcription factor ATF-2 isoform X1 [K04450]
GRM2 (101116870): metabotropic glutamate receptor 2 [K04605]
GRM3 (101113057): metabotropic glutamate receptor 3 [K04606]
GNAI2 (100302341): guanine nucleotide-binding protein G(i) subunit alpha-2 [K04630]
GNAI3 (101103693): guanine nucleotide-binding protein G(i) subunit alpha-3 [K04630]
GNAI1 (101116393): guanine nucleotide-binding protein G(i) subunit alpha-1 [K04630]
101102411: neuroendocrine secretory protein 55 [K04632]
GNAS (101115640): guanine nucleotide-binding protein G(s) subunit alpha isoforms short isoform X5 [K04632]
RELA (101102191): transcription factor p65 [K04735]
SLC6A3 (101111908): sodium-dependent dopamine transporter [K05036]
GRIA2 (443272): glutamate receptor 2 isoform X1 [K05198]
GRIN1 (443281): glutamate receptor ionotropic, NMDA 1 isoform X9 [K05208]
GRIN2A (101106989): glutamate receptor ionotropic, NMDA 2A [K05209]
GRIN2B (101118179): glutamate receptor ionotropic, NMDA 2B [K05210]
GRIN2C (101102915): glutamate receptor ionotropic, NMDA 2C isoform X2 [K05211]
GRIN2D (101105943): glutamate receptor ionotropic, NMDA 2D isoform X2 [K05212]
GRIN3A (101120547): glutamate receptor ionotropic, NMDA 3A isoform X1 [K05213]
GRIN3B (101112396): glutamate receptor ionotropic, NMDA 3B [K05214]
CREB1 (443118): cyclic AMP-responsive element-binding protein 1 isoform X1 [K05870]
ADCY5 (105602258): adenylate cyclase type 5 [K08045; EC 4.6.1.1]
SLC18A2 (101104796): synaptic vesicular amine transporter [K08155]
SLC18A1 (101121491): chromaffin granule amine transporter isoform X1 [K08155]
FOSB (101117101): protein FosB [K09029]
CREB5 (101112976): cyclic AMP-responsive element-binding protein 5 isoform X2 [K09047]
CREB3L4 (101107485): cyclic AMP-responsive element-binding protein 3-like protein 4 isoform X2 [K09048]
CREB3L2 (101108743): cyclic AMP-responsive element-binding protein 3-like protein 2 [K09048]
CREB3L3 (101113586): cyclic AMP-responsive element-binding protein 3-like protein 3 isoform X1 [K09048]
CREB3L1 (101113882): cyclic AMP-responsive element-binding protein 3-like protein 1 [K09048]
CREB3 (101114243): cyclic AMP-responsive element-binding protein 3 [K09048]
ATF6B (101113631): cyclic AMP-dependent transcription factor ATF-6 beta isoform X2 [K09049]
CDK5R1 (101120847): cyclin-dependent kinase 5 activator 1 [K11716]
DLG4 (101116743): disks large homolog 4 isoform X8 [K11828]
RGS9 (101109549): regulator of G-protein signaling 9 [K13765]
PPP1R1B (101103077): protein phosphatase 1 regulatory subunit 1B isoform X1 [K15494]
GPSM1 (101116818): G-protein signaling modulator 1 [K15839]
PDYN (101105430): proenkephalin-B precursor [K15840]
